Organism: Shewanella livingstonensis. Proteins placed by automatic annotation (unreviewed entries).

Sub-pathway: iminoaspartate from L-aspartate (oxidase route)
Step 1 of 1: L-aspartate oxidase (EC 1.4.3.16). Genes: EGC82_16860 (A0A3G8LXY1)
  L-aspartate + O2 = iminosuccinate + H2O2 [RHEA:25876]

Sub-pathway: quinolinate from iminoaspartate
Step 1 of 1: quinolinate synthase (EC 2.5.1.72). Genes: nadA (EGC82_11855, A0A3G8LUD3)
  iminosuccinate + dihydroxyacetone phosphate = quinolinate + phosphate + 2 H2O + H(+) [RHEA:25888]

Sub-pathway: nicotinate D-ribonucleotide from quinolinate
Step 1 of 1: nicotinate-nucleotide diphosphorylase (carboxylating) (EC 2.4.2.19). Genes: EGC82_02945 (A0A3G8LRG0)
  nicotinate beta-D-ribonucleotide + CO2 + diphosphate = quinolinate + 5-phospho-alpha-D-ribose 1-diphosphate + 2 H(+) [RHEA:12733]

Sub-pathway: deamido-NAD(+) from nicotinate D-ribonucleotide
Step 1 of 1: nicotinate-nucleotide adenylyltransferase (EC 2.7.7.18). Genes: nadD (EGC82_17855, A0A3G8M0D8)
  nicotinate beta-D-ribonucleotide + ATP + H(+) = deamido-NAD(+) + diphosphate [RHEA:22860]

Sub-pathway: NAD(+) from deamido-NAD(+) (ammonia route)
Step 1 of 1: NAD(+) synthase (EC 6.3.1.5). Genes: nadE (EGC82_09085, A0A3G8LTG1)
  deamido-NAD(+) + NH4(+) + ATP = AMP + diphosphate + NAD(+) + H(+) [RHEA:21188]

Pathway: NAD(+) biosynthesis (cofactor biosynthesis) in Shewanella livingstonensis.
